RNA processing > RNA chaperone activities > RNA chaperone (CSP)
Triticum turgidum, MapMan bin assignment (PLAZA 5.0)

Identifier: 16.7.1
Parent bin: RNA processing > RNA chaperone activities

Genes assigned to this bin (7):
TRITD1Av1G166280, TRITD1Bv1G151750, TRITD2Av1G040970, TRITD2Bv1G055180, TRITD2Bv1G153710, TRITD3Bv1G230430, TRITD4Av1G081560
